One subsystem of model_VN_M9_vio-o2 (27410/group-assignment-2021-group_1_vibrio_natriegens_2021), a genome-scale metabolic model of Vibrio natriegens NBRC 15636 = ATCC 14048 = DSM 759: 49 reactions and 54 genes.
The model file names no subsystems; reactions are grouped by the subsystem or pathway that their identifiers have in BiGG, VMH, KEGG or MetaCyc, so a group may be only a fragment of its pathway.

- Arsenate + 2 Reduced glutathione -> Arsenite + Oxidized glutathione + H2O in the cytosol. Arsenate reductase (EC 1.20.4.1), encoded by WP_014232726.1 or WP_020334288.1.
- Calcium [cytosol] + Sodium [periplasm] <-> Sodium [cytosol] + Calcium [periplasm]. Calcium / sodium antiporter (1:1), encoded by WP_014233074.1.
- H+ [cytosol] + 2 Chloride [periplasm] -> 2 Chloride [cytosol] + H+ [periplasm]. Chloride transport out via proton antiport (2:1) (periplasm), encoded by WP_014233820.1.
- ATP [cytosol] + Co2+ [cytosol] + H2O [cytosol] -> ADP [cytosol] + H+ [cytosol] + Phosphate [cytosol] + Co2+ [periplasm]. Cobalt (Co+2) ABC transporter (periplasm), encoded by WP_020332838.1.
- Co2+ [cytosol] + H+ [periplasm] -> H+ [cytosol] + Co2+ [periplasm]. Cobalt (Co+2) transport out via proton antiport (periplasm), encoded by WP_014233239.1 or WP_024373004.1.
- 4 Cu+ + 4 H+ + O2 -> 4 Cu2+ + 2 H2O in the periplasm. Cuprous Oxidase (Cu+1) (EC 1.16.3), encoded by WP_020333409.1.
- ATP [cytosol] + Cu2+ [cytosol] + H2O [cytosol] -> ADP [cytosol] + H+ [cytosol] + Phosphate [cytosol] + Cu2+ [periplasm]. Copper (Cu+2) ABC transporter (periplasm) (EC 3.6.3.4), encoded by WP_020332838.1.
- Hydrogen cyanide + Thiosulfate -> H+ + Sulfite + Thiocyanate in the periplasm. Cyanide sulfurtransferase (periplasmic) (EC 2.8.1.1), encoded by WP_020334389.1.
- Reduced FMN + Isethionic acid + O2 -> FMN + Glycolaldehyde + H+ + H2O + Sulfite in the cytosol. FMNH2-dependent monooxygenase (EC 1.14.14.5), no gene assigned.
- Ethanesulfonate + Reduced FMN + O2 -> Acetaldehyde + FMN + H+ + H2O + Sulfite in the cytosol. FMNH2-dependent monooxygenase (ethanesulfonate), no gene assigned.
- Butanesulfonate + Reduced FMN + O2 -> Butanal + FMN + H+ + H2O + Sulfite in the cytosol. FMNH2-dependent monooxygenase (butanesulfonate) (EC 1.14.14.5), no gene assigned.
- ATP [cytosol] + H2O [cytosol] + Fe(III)dicitrate [periplasm] -> ADP [cytosol] + 2 Citrate [cytosol] + Fe3+ [cytosol] + H+ [cytosol] + Phosphate [cytosol]. Iron transport from ferric-dicitrate via ABC system (periplasm), encoded by (WP_020334994.1 and WP_049873808.1) or (WP_020335447.1 and WP_020335450.1) or (WP_020334538.1 and WP_020334994.1 and WP_049873808.1).
- ATP [cytosol] + H2O [cytosol] + Fe-enterobactin [periplasm] -> ADP [cytosol] + Fe-enterobactin [cytosol] + H+ [cytosol] + Phosphate [cytosol]. Fe-enterobactin transport via ABC system (periplasm) (EC 3.6.3.34), encoded by WP_020334538.1.
- 2 Fe-enterobactin + Reduced riboflavin -> 2 Enterochelin + 2 Fe2+ + 2 H+ + Riboflavin in the cytosol. Fe-enterobactin reduction (Fe(III)-unloading), no gene assigned.
- Fe2+ [cytosol] + H+ [periplasm] -> H+ [cytosol] + Fe2+ [periplasm]. Iron (Fe+2) transport out via proton antiport (periplasm), encoded by WP_014233239.1.
- ATP [cytosol] + H2O [cytosol] + Fe2+ [periplasm] -> ADP [cytosol] + Fe2+ [cytosol] + H+ [cytosol] + Phosphate [cytosol]. Iron (II) transport via ABC system (periplasm), encoded by WP_020336312.1.
- 4 Fe2+ + 4 H+ + O2 -> 4 Fe3+ + 2 H2O in the periplasm. Ferroxidase (EC 1.16.3.1), encoded by WP_020333409.1.
- ATP [cytosol] + H2O [cytosol] + Fe3+ [periplasm] -> ADP [cytosol] + Fe3+ [cytosol] + H+ [cytosol] + Phosphate [cytosol]. Iron (III) transport via ABC system (periplasm to cytoplasm) (EC 3.6.3.30), encoded by (WP_020333924.1 and WP_020333925.1) or (WP_014232921.1 and WP_020333924.1 and WP_020333925.1).
- Enterochelin [periplasm] + H+ [periplasm] -> H+ [cytosol] + Enterochelin [extracellular space]. Enterochelin transport (secretion periplasm), encoded by WP_014230771.1.
- ATP [cytosol] + H2O [cytosol] + Hg2+ [cytosol] -> ADP [cytosol] + H+ [cytosol] + Phosphate [cytosol] + Hg2+ [periplasm]. Mercury (Hg+2) ABC transporter (periplasm), encoded by WP_020332838.1.
- Hg2+ [cytosol] + H+ [periplasm] -> H+ [cytosol] + Hg2+ [periplasm]. Mercury (Hg+2) transport out via proton antiport (periplasm), encoded by WP_014233239.1.
- ATP [cytosol] + H2O [cytosol] + Magnesium [periplasm] -> ADP [cytosol] + H+ [cytosol] + Magnesium [cytosol] + Phosphate [cytosol]. Magnesium (Mg+2) ABC transporter (ubtake, periplasm) (EC 3.6.3.2), encoded by WP_014233234.1.
- ATP [cytosol] + H2O [cytosol] + Molybdate [periplasm] -> ADP [cytosol] + H+ [cytosol] + Molybdate [cytosol] + Phosphate [cytosol]. Molybdate transport via ABC system (periplasm) (EC 3.6.3.29), encoded by WP_020332979.1 or WP_020333822.1 or WP_020334372.1 or WP_020334419.1 or (WP_020334863.1 and WP_020334865.1 and WP_024372990.1).
- Nitrous oxide [periplasm] <-> Nitrous oxide [cytosol]. Nitrious oxide transport (diffusion), spontaneous (no gene).
- 2 Sodium [cytosol] + 3 H+ [periplasm] -> 3 H+ [cytosol] + 2 Sodium [periplasm]. Sodium proton antiporter (H:NA is 1.5) (periplasm), encoded by WP_014232509.1.
- Sodium [cytosol] + 2 H+ [periplasm] -> 2 H+ [cytosol] + Sodium [periplasm]. Sodium proton antiporter (H:NA is 2) (periplasm), encoded by WP_020333000.1.
- Sodium [cytosol] + H+ [periplasm] -> H+ [cytosol] + Sodium [periplasm]. Sodium transport out via proton antiport (cytoplasm to periplasm), encoded by WP_020332991.1 or WP_020334384.1 or WP_024372602.1 or WP_031779190.1 or WP_076633467.1.
- Ammonium [periplasm] <-> Ammonium [cytosol]. Ammonia reversible transport (periplasm), spontaneous (no gene).
- Nitric oxide [periplasm] <-> Nitric oxide [cytosol]. NO transport (diffusion), spontaneous (no gene).
- O2 [periplasm] <-> O2 [cytosol]. O2 transport via diffusion (periplasm), spontaneous (no gene).
- ATP [cytosol] + H2O [cytosol] + Phosphate [periplasm] -> ADP [cytosol] + H+ [cytosol] + 2 Phosphate [cytosol]. Phosphate transport via ABC system (uptake, periplasm) (EC 3.6.3.27), encoded by WP_014230907.1 and WP_020333631.1 and WP_020333632.1 and WP_020333633.1.
- ATP [cytosol] + H2O [cytosol] + Salmochelin-S4-Fe-III [periplasm] -> ADP [cytosol] + H+ [cytosol] + Phosphate [cytosol] + Salmochelin-S4-Fe-III [cytosol]. Salmochelin S4 Fe III transport via ABC system periplasm, encoded by WP_020334538.1 or (WP_014230532.1 and WP_014230534.1 and WP_014230536.1).
- Reduced riboflavin + 2 Salmochelin-S4-Fe-III -> 2 Fe2+ + 2 H+ + Riboflavin + 2 Salmochelin-S4 in the cytosol. Salmochelin S4 Fe III reduction Fe III unloading, no gene assigned.
- H+ [periplasm] + Salmochelin-S4 [periplasm] -> H+ [cytosol] + Salmochelin-S4 [extracellular space]. Salmochelin S4 transport secretion periplasm, no gene assigned.
- ATP [cytosol] + H2O [cytosol] + Sulfate [periplasm] -> ADP [cytosol] + H+ [cytosol] + Phosphate [cytosol] + Sulfate [cytosol]. Sulfate transport via ABC system (periplasm) (EC 3.6.3.25), encoded by WP_020332979.1 or WP_020334372.1 or WP_020334419.1 or (WP_020334863.1 and WP_020334865.1 and WP_024372990.1).
- ATP [cytosol] + H2O [cytosol] + Thiosulfate [periplasm] -> ADP [cytosol] + H+ [cytosol] + Phosphate [cytosol] + Thiosulfate [cytosol]. Thiosulfate transport via ABC system (periplasm) (EC 3.6.3.25), encoded by WP_020332979.1 or WP_020334372.1 or WP_020334419.1.
- ATP [cytosol] + Cadmium [cytosol] + H2O [cytosol] -> ADP [cytosol] + H+ [cytosol] + Phosphate [cytosol] + Cadmium [periplasm]. Cadmium (Cd+2) ABC transporter (periplasm) (EC 3.6.3.46), encoded by WP_020332838.1.
- Cadmium [periplasm] -> Cadmium [cytosol]. Cadmium (+2) transport in via permease (no H+), no gene assigned.
- Cadmium [cytosol] + H+ [periplasm] -> H+ [cytosol] + Cadmium [periplasm]. Cadmium (Cd+2) transport out via proton antiport (periplasm), encoded by WP_014233239.1 or WP_024373004.1.
- H+ [periplasm] + Potassium [periplasm] -> H+ [cytosol] + Potassium [cytosol]. Potassium transport in via proton symport (periplasm), encoded by WP_014231514.1 or WP_014233389.1 or (WP_014230441.1 and WP_014231514.1) or (WP_014230441.1 and WP_014233389.1) or (WP_014231514.1 and WP_014233389.1) or (WP_014230441.1 and WP_014231514.1 and WP_014233389.1).
- Potassium [cytosol] + H+ [periplasm] -> H+ [cytosol] + Potassium [periplasm]. Potassium transport out via proton antiport (periplasm), encoded by WP_014233182.1 or WP_020332991.1 or WP_020333367.1 or WP_020335338.1 or WP_024372602.1 or WP_031779190.1.
- Mn2+ [cytosol] + H+ [periplasm] -> H+ [cytosol] + Mn2+ [periplasm]. Manganese (Mn+2) transport out via proton antiport (periplasm), encoded by WP_014233239.1 or WP_024373004.1.
- ATP [cytosol] + H2O [cytosol] + Mn2+ [periplasm] -> ADP [cytosol] + H+ [cytosol] + Mn2+ [cytosol] + Phosphate [cytosol]. Manganese Mn2 transport via ABC system periplasm (EC 3.6.3.35), encoded by WP_020335937.1.
- ATP [cytosol] + H2O [cytosol] + Nickel [cytosol] -> ADP [cytosol] + H+ [cytosol] + Phosphate [cytosol] + Nickel [periplasm]. Nickle (Ni+2) ABC transporter (periplasm) (EC 3.6.3.24), encoded by WP_020332838.1.
- ATP [cytosol] + H2O [cytosol] + Nickel [periplasm] -> ADP [cytosol] + H+ [cytosol] + Nickel [cytosol] + Phosphate [cytosol]. Nickel transport via ABC system (uptake, periplasm) (EC 3.6.3.24), encoded by WP_024372934.1 or (WP_020334791.1 and WP_020334792.1) or (WP_020334791.1 and WP_020334792.1 and WP_024372934.1).
- Nickel [cytosol] + H+ [periplasm] -> H+ [cytosol] + Nickel [periplasm]. Nickle (Ni+2) transport out via proton antiport (periplasm), encoded by WP_014233239.1 or WP_024373004.1.
- ATP [cytosol] + H2O [cytosol] + Zinc [cytosol] -> ADP [cytosol] + H+ [cytosol] + Phosphate [cytosol] + Zinc [periplasm]. Zinc (Zn+2) ABC transporter, efflux (periplasm) (EC 3.6.3.5), encoded by WP_020332838.1.
- ATP [cytosol] + H2O [cytosol] + Zinc [periplasm] -> ADP [cytosol] + H+ [cytosol] + Phosphate [cytosol] + Zinc [cytosol]. Zinc (Zn+2) transport via ABC system (periplasm) (EC 3.6.3.5), encoded by WP_020335937.1 or (WP_014231155.1 and WP_020336308.1) or (WP_014231155.1 and WP_020336309.1) or (WP_014231155.1 and WP_020336308.1 and WP_020336309.1).
- Zinc [cytosol] + H+ [periplasm] -> H+ [cytosol] + Zinc [periplasm]. Zinc (Zn+2) transport out via proton antiport (periplasm), encoded by WP_014233239.1 or WP_024373004.1.

Genes: WP_014232726.1, WP_020334288.1, WP_014233074.1, WP_020332838.1, WP_014233239.1, WP_024373004.1, WP_014233820.1, WP_020333409.1, WP_020334389.1, WP_020336312.1, WP_020333924.1, WP_020333925.1, WP_014232921.1, WP_020334994.1, WP_049873808.1, WP_020335447.1, WP_020335450.1, WP_020334538.1, WP_014230771.1, WP_014231514.1, WP_014233389.1, WP_014230441.1, WP_014233182.1, WP_020332991.1, WP_020333367.1, WP_020335338.1, WP_024372602.1, WP_031779190.1, WP_014233234.1, WP_020335937.1, WP_020332979.1, WP_020333822.1, WP_020334372.1, WP_020334419.1, WP_020334863.1, WP_020334865.1, WP_024372990.1, WP_014232509.1, WP_020333000.1, WP_020334384.1, WP_076633467.1, WP_024372934.1, WP_020334791.1, WP_020334792.1, WP_014230907.1, WP_020333631.1, WP_020333632.1, WP_020333633.1, WP_014230532.1, WP_014230534.1, WP_014230536.1, WP_014231155.1, WP_020336308.1, WP_020336309.1

Subsystem: Inorganic Ion Transport and Metabolism